Organism: Falco tinnunculus. Proteins placed by automatic annotation (unreviewed entries).

Member: cytochrome-c oxidase (EC 7.1.1.9). Genes: COI (A4UV98)
  4 Fe(II)-[cytochrome c] + O2 + 8 H(+)(in) = 4 Fe(III)-[cytochrome c] + 2 H2O + 4 H(+)(out) [RHEA:11436]
Other members. Genes: ENSFTIG00000001182.1 (A0A8C4TPI7), ENSFTIG00000003501.1 (A0A8C4TXJ2), ENSFTIG00000003881.1 (A0A8C4U3E6), ENSFTIG00000004960.1 (A0A8C4U525), ENSFTIG00000010890.1 (A0A8C4URC9), ENSFTIG00000014204.1 (A0A8C4V737), ENSFTIG00000015106.1 (A0A8C4XUR7)

Pathway: oxidative phosphorylation (energy metabolism) in Falco tinnunculus.
